ecModel (Yeast-Species-GEMs, ec_Saccharomyces_eubayanus_GEM): Phosphatidylinositol signaling system (part 2 of 2)
Organism: Saccharomyces eubayanus
207 reactions and 17 genes.

115. phosphatidylinositol 4-kinase (1-18:0, 2-18:1), cell envelope (r_2826), EC 2.7.1.67
   ATP + 1-phosphatidyl-1D-myo-inositol (1-18:0, 2-18:1) → H+ + ADP + 1-phosphatidyl-1D-myo-inositol 4-phosphate (1-18:0, 2-18:1)  (cell envelope)
   Genes: A0A0L8RFI0_SACEU

116. PI 4-P 5-kinase (1-18:0, 2-18:1), cell envelope (r_2874), EC 2.7.1.68
   ATP + 1-phosphatidyl-1D-myo-inositol 4-phosphate (1-18:0, 2-18:1) → H+ + ADP + 1-phosphatidyl-1D-myo-inositol 4,5-bisphosphate (1-18:0, 2-18:1)  (cell envelope)
   Genes: A0A0L8RPF0_SACEU

117. PI 4,5-P2 phosphatase (1-18:0, 2-18:1), cell envelope (r_3198), EC 3.1.3.-, 3.1.3.36
   1-phosphatidyl-1D-myo-inositol 4,5-bisphosphate (1-18:0, 2-18:1) + H2O → 1-phosphatidyl-1D-myo-inositol 4-phosphate (1-18:0, 2-18:1) + phosphate  (cell envelope)
   Genes: A0A0L8RC91_SACEU or A0A0L8RB12_SACEU or A0A0L8RHQ8_SACEU

118. PI 4-P phosphatase (1-18:0, 2-18:1), cell envelope (r_3150), EC 3.1.3.-, 3.1.3.36
   1-phosphatidyl-1D-myo-inositol 4-phosphate (1-18:0, 2-18:1) + H2O → 1-phosphatidyl-1D-myo-inositol (1-18:0, 2-18:1) + phosphate  (cell envelope)
   Genes: A0A0L8RC91_SACEU or A0A0L8RB12_SACEU or A0A0L8RHQ8_SACEU

119. PI 3,5-P2 phosphatase (1-18:1, 2-18:1), cell envelope (r_3183), EC 3.1.3.-, 3.1.3.36
   H2O + 1-phosphatidyl-1D-myo-inositol 3,5-bisphosphate (1-18:1, 2-18:1) → phosphate + 1-phosphatidyl-1D-myo-inositol 3-phosphate (1-18:1, 2-18:1)  (cell envelope)
   Genes: A0A0L8RC91_SACEU or A0A0L8RB12_SACEU or A0A0L8RHQ8_SACEU

120. PI 3-P phosphatase (1-18:1, 2-18:1), cell envelope (r_3119), EC 3.1.3.-, 3.1.3.36
   H2O + 1-phosphatidyl-1D-myo-inositol 3-phosphate (1-18:1, 2-18:1) → 1-phosphatidyl-1D-myo-inositol (1-18:1, 2-18:1) + phosphate  (cell envelope)
   Genes: A0A0L8RC91_SACEU or A0A0L8RB12_SACEU or A0A0L8RHQ8_SACEU

121. phosphatidylinositol 4-kinase (1-18:1, 2-18:1), cell envelope (r_2827), EC 2.7.1.67
   ATP + 1-phosphatidyl-1D-myo-inositol (1-18:1, 2-18:1) → H+ + ADP + 1-phosphatidyl-1D-myo-inositol 4-phosphate (1-18:1, 2-18:1)  (cell envelope)
   Genes: A0A0L8RFI0_SACEU

122. PI 4-P 5-kinase (1-18:1, 2-18:1), cell envelope (r_2875), EC 2.7.1.68
   ATP + 1-phosphatidyl-1D-myo-inositol 4-phosphate (1-18:1, 2-18:1) → H+ + ADP + 1-phosphatidyl-1D-myo-inositol 4,5-bisphosphate (1-18:1, 2-18:1)  (cell envelope)
   Genes: A0A0L8RPF0_SACEU

123. PI 4,5-P2 phosphatase (1-18:1, 2-18:1), cell envelope (r_3199), EC 3.1.3.-, 3.1.3.36
   1-phosphatidyl-1D-myo-inositol 4,5-bisphosphate (1-18:1, 2-18:1) + H2O → 1-phosphatidyl-1D-myo-inositol 4-phosphate (1-18:1, 2-18:1) + phosphate  (cell envelope)
   Genes: A0A0L8RC91_SACEU or A0A0L8RB12_SACEU or A0A0L8RHQ8_SACEU

124. PI 4-P phosphatase (1-18:1, 2-18:1), cell envelope (r_3151), EC 3.1.3.-, 3.1.3.36
   1-phosphatidyl-1D-myo-inositol 4-phosphate (1-18:1, 2-18:1) + H2O → 1-phosphatidyl-1D-myo-inositol (1-18:1, 2-18:1) + phosphate  (cell envelope)
   Genes: A0A0L8RC91_SACEU or A0A0L8RB12_SACEU or A0A0L8RHQ8_SACEU

125. PI 3,5-P2 phosphatase (1-16:0, 2-16:1), cytoplasm (r_3184), EC 3.1.3.-, 3.1.3.36
   H2O + 1-phosphatidyl-1D-myo-inositol 3,5-bisphosphate (1-16:0, 2-16:1) → phosphate + 1-phosphatidyl-1D-myo-inositol 3-phosphate (1-16:0, 2-16:1)  (cytoplasm)
   Genes: A0A0L8RC91_SACEU or A0A0L8RB12_SACEU or A0A0L8RHQ8_SACEU

126. PI 3-P phosphatase (1-16:0, 2-16:1), cytoplasm (r_3120), EC 3.1.3.-, 3.1.3.36, 3.1.3.64
   H2O + 1-phosphatidyl-1D-myo-inositol 3-phosphate (1-16:0, 2-16:1) → phosphate + 1-phosphatidyl-1D-myo-inositol (1-16:0, 2-16:1)  (cytoplasm)
   Genes: A0A0L8RC91_SACEU or A0A0L8RHP9_SACEU or A0A0L8RB12_SACEU or A0A0L8RHQ8_SACEU

127. PI 3,5-P2 phosphatase (1-16:1, 2-16:1), cytoplasm (r_3185), EC 3.1.3.-, 3.1.3.36
   H2O + 1-phosphatidyl-1D-myo-inositol 3,5-bisphosphate (1-16:1, 2-16:1) → phosphate + 1-phosphatidyl-1D-myo-inositol 3-phosphate (1-16:1, 2-16:1)  (cytoplasm)
   Genes: A0A0L8RC91_SACEU or A0A0L8RB12_SACEU or A0A0L8RHQ8_SACEU

128. PI 3-P phosphatase (1-16:1, 2-16:1), cytoplasm (r_3121), EC 3.1.3.-, 3.1.3.36, 3.1.3.64
   H2O + 1-phosphatidyl-1D-myo-inositol 3-phosphate (1-16:1, 2-16:1) → phosphate + 1-phosphatidyl-1D-myo-inositol (1-16:1, 2-16:1)  (cytoplasm)
   Genes: A0A0L8RC91_SACEU or A0A0L8RHP9_SACEU or A0A0L8RB12_SACEU or A0A0L8RHQ8_SACEU

129. PI 3,5-P2 phosphatase (1-18:0, 2-16:1), cytoplasm (r_3186), EC 3.1.3.-, 3.1.3.36
   H2O + 1-phosphatidyl-1D-myo-inositol 3,5-bisphosphate (1-18:0, 2-16:1) → phosphate + 1-phosphatidyl-1D-myo-inositol 3-phosphate (1-18:0, 2-16:1)  (cytoplasm)
   Genes: A0A0L8RC91_SACEU or A0A0L8RB12_SACEU or A0A0L8RHQ8_SACEU

130. PI 3-P phosphatase (1-18:0, 2-16:1), cytoplasm (r_3122), EC 3.1.3.-, 3.1.3.36, 3.1.3.64
   H2O + 1-phosphatidyl-1D-myo-inositol 3-phosphate (1-18:0, 2-16:1) → phosphate + 1-phosphatidyl-1D-myo-inositol (1-18:0, 2-16:1)  (cytoplasm)
   Genes: A0A0L8RC91_SACEU or A0A0L8RHP9_SACEU or A0A0L8RB12_SACEU or A0A0L8RHQ8_SACEU

131. PI 3,5-P2 phosphatase (1-18:1, 2-16:1), cytoplasm (r_3187), EC 3.1.3.-, 3.1.3.36
   H2O + 1-phosphatidyl-1D-myo-inositol 3,5-bisphosphate (1-18:1, 2-16:1) → phosphate + 1-phosphatidyl-1D-myo-inositol 3-phosphate (1-18:1, 2-16:1)  (cytoplasm)
   Genes: A0A0L8RC91_SACEU or A0A0L8RB12_SACEU or A0A0L8RHQ8_SACEU

132. PI 3-P phosphatase (1-18:1, 2-16:1), cytoplasm (r_3123), EC 3.1.3.-, 3.1.3.36, 3.1.3.64
   H2O + 1-phosphatidyl-1D-myo-inositol 3-phosphate (1-18:1, 2-16:1) → phosphate + 1-phosphatidyl-1D-myo-inositol (1-18:1, 2-16:1)  (cytoplasm)
   Genes: A0A0L8RC91_SACEU or A0A0L8RHP9_SACEU or A0A0L8RB12_SACEU or A0A0L8RHQ8_SACEU

133. PI 3,5-P2 phosphatase (1-16:0, 2-18:1), cytoplasm (r_3188), EC 3.1.3.-, 3.1.3.36
   H2O + 1-phosphatidyl-1D-myo-inositol 3,5-bisphosphate (1-16:0, 2-18:1) → phosphate + 1-phosphatidyl-1D-myo-inositol 3-phosphate (1-16:0, 2-18:1)  (cytoplasm)
   Genes: A0A0L8RC91_SACEU or A0A0L8RB12_SACEU or A0A0L8RHQ8_SACEU

134. PI 3-P phosphatase (1-16:0, 2-18:1), cytoplasm (r_3124), EC 3.1.3.-, 3.1.3.36, 3.1.3.64
   H2O + 1-phosphatidyl-1D-myo-inositol 3-phosphate (1-16:0, 2-18:1) → phosphate + 1-phosphatidyl-1D-myo-inositol (1-16:0, 2-18:1)  (cytoplasm)
   Genes: A0A0L8RC91_SACEU or A0A0L8RHP9_SACEU or A0A0L8RB12_SACEU or A0A0L8RHQ8_SACEU

135. PI 3,5-P2 phosphatase (1-16:1, 2-18:1), cytoplasm (r_3189), EC 3.1.3.-, 3.1.3.36
   H2O + 1-phosphatidyl-1D-myo-inositol 3,5-bisphosphate (1-16:1, 2-18:1) → phosphate + 1-phosphatidyl-1D-myo-inositol 3-phosphate (1-16:1, 2-18:1)  (cytoplasm)
   Genes: A0A0L8RC91_SACEU or A0A0L8RB12_SACEU or A0A0L8RHQ8_SACEU

136. PI 3-P phosphatase (1-16:1, 2-18:1), cytoplasm (r_3125), EC 3.1.3.-, 3.1.3.36, 3.1.3.64
   H2O + 1-phosphatidyl-1D-myo-inositol 3-phosphate (1-16:1, 2-18:1) → phosphate + 1-phosphatidyl-1D-myo-inositol (1-16:1, 2-18:1)  (cytoplasm)
   Genes: A0A0L8RC91_SACEU or A0A0L8RHP9_SACEU or A0A0L8RB12_SACEU or A0A0L8RHQ8_SACEU

137. PI 3,5-P2 phosphatase (1-18:0, 2-18:1), cytoplasm (r_3190), EC 3.1.3.-, 3.1.3.36
   H2O + 1-phosphatidyl-1D-myo-inositol 3,5-bisphosphate (1-18:0, 2-18:1) → phosphate + 1-phosphatidyl-1D-myo-inositol 3-phosphate (1-18:0, 2-18:1)  (cytoplasm)
   Genes: A0A0L8RC91_SACEU or A0A0L8RB12_SACEU or A0A0L8RHQ8_SACEU

138. PI 3-P phosphatase (1-18:0, 2-18:1), cytoplasm (r_3126), EC 3.1.3.-, 3.1.3.36, 3.1.3.64
   H2O + 1-phosphatidyl-1D-myo-inositol 3-phosphate (1-18:0, 2-18:1) → phosphate + 1-phosphatidyl-1D-myo-inositol (1-18:0, 2-18:1)  (cytoplasm)
   Genes: A0A0L8RC91_SACEU or A0A0L8RHP9_SACEU or A0A0L8RB12_SACEU or A0A0L8RHQ8_SACEU

139. PI 3,5-P2 phosphatase (1-18:1, 2-18:1), cytoplasm (r_3191), EC 3.1.3.-, 3.1.3.36
   H2O + 1-phosphatidyl-1D-myo-inositol 3,5-bisphosphate (1-18:1, 2-18:1) → phosphate + 1-phosphatidyl-1D-myo-inositol 3-phosphate (1-18:1, 2-18:1)  (cytoplasm)
   Genes: A0A0L8RC91_SACEU or A0A0L8RB12_SACEU or A0A0L8RHQ8_SACEU

140. PI 3-P phosphatase (1-18:1, 2-18:1), cytoplasm (r_3127), EC 3.1.3.-, 3.1.3.36, 3.1.3.64
   H2O + 1-phosphatidyl-1D-myo-inositol 3-phosphate (1-18:1, 2-18:1) → phosphate + 1-phosphatidyl-1D-myo-inositol (1-18:1, 2-18:1)  (cytoplasm)
   Genes: A0A0L8RC91_SACEU or A0A0L8RHP9_SACEU or A0A0L8RB12_SACEU or A0A0L8RHQ8_SACEU

141. PI 4,5-P2 phosphatase (1-16:0, 2-16:1), cytoplasm (r_3200), EC 3.1.3.-, 3.1.3.36
   H2O + 1-phosphatidyl-1D-myo-inositol 4,5-bisphosphate (1-16:0, 2-16:1) → phosphate + 1-phosphatidyl-1D-myo-inositol 4-phosphate (1-16:0, 2-16:1)  (cytoplasm)
   Genes: A0A0L8RC91_SACEU or A0A0L8RB12_SACEU or A0A0L8RHQ8_SACEU

142. PI 4-P phosphatase (1-16:0, 2-16:1), cytoplasm (r_3152), EC 3.1.3.-, 3.1.3.36
   H2O + 1-phosphatidyl-1D-myo-inositol 4-phosphate (1-16:0, 2-16:1) → phosphate + 1-phosphatidyl-1D-myo-inositol (1-16:0, 2-16:1)  (cytoplasm)
   Genes: A0A0L8RC91_SACEU or A0A0L8RB12_SACEU or A0A0L8RHQ8_SACEU

143. PI 4,5-P2 phosphatase (1-16:1, 2-16:1), cytoplasm (r_3201), EC 3.1.3.-, 3.1.3.36
   H2O + 1-phosphatidyl-1D-myo-inositol 4,5-bisphosphate (1-16:1, 2-16:1) → phosphate + 1-phosphatidyl-1D-myo-inositol 4-phosphate (1-16:1, 2-16:1)  (cytoplasm)
   Genes: A0A0L8RC91_SACEU or A0A0L8RB12_SACEU or A0A0L8RHQ8_SACEU

144. PI 4-P phosphatase (1-16:1, 2-16:1), cytoplasm (r_3153), EC 3.1.3.-, 3.1.3.36
   H2O + 1-phosphatidyl-1D-myo-inositol 4-phosphate (1-16:1, 2-16:1) → phosphate + 1-phosphatidyl-1D-myo-inositol (1-16:1, 2-16:1)  (cytoplasm)
   Genes: A0A0L8RC91_SACEU or A0A0L8RB12_SACEU or A0A0L8RHQ8_SACEU

145. PI 4,5-P2 phosphatase (1-18:0, 2-16:1), cytoplasm (r_3202), EC 3.1.3.-, 3.1.3.36
   H2O + 1-phosphatidyl-1D-myo-inositol 4,5-bisphosphate (1-18:0, 2-16:1) → phosphate + 1-phosphatidyl-1D-myo-inositol 4-phosphate (1-18:0, 2-16:1)  (cytoplasm)
   Genes: A0A0L8RC91_SACEU or A0A0L8RB12_SACEU or A0A0L8RHQ8_SACEU

146. PI 4-P phosphatase (1-18:0, 2-16:1), cytoplasm (r_3154), EC 3.1.3.-, 3.1.3.36
   H2O + 1-phosphatidyl-1D-myo-inositol 4-phosphate (1-18:0, 2-16:1) → phosphate + 1-phosphatidyl-1D-myo-inositol (1-18:0, 2-16:1)  (cytoplasm)
   Genes: A0A0L8RC91_SACEU or A0A0L8RB12_SACEU or A0A0L8RHQ8_SACEU

147. PI 4,5-P2 phosphatase (1-18:1, 2-16:1), cytoplasm (r_3203), EC 3.1.3.-, 3.1.3.36
   H2O + 1-phosphatidyl-1D-myo-inositol 4,5-bisphosphate (1-18:1, 2-16:1) → phosphate + 1-phosphatidyl-1D-myo-inositol 4-phosphate (1-18:1, 2-16:1)  (cytoplasm)
   Genes: A0A0L8RC91_SACEU or A0A0L8RB12_SACEU or A0A0L8RHQ8_SACEU

148. PI 4-P phosphatase (1-18:1, 2-16:1), cytoplasm (r_3155), EC 3.1.3.-, 3.1.3.36
   H2O + 1-phosphatidyl-1D-myo-inositol 4-phosphate (1-18:1, 2-16:1) → phosphate + 1-phosphatidyl-1D-myo-inositol (1-18:1, 2-16:1)  (cytoplasm)
   Genes: A0A0L8RC91_SACEU or A0A0L8RB12_SACEU or A0A0L8RHQ8_SACEU

149. PI 4,5-P2 phosphatase (1-16:0, 2-18:1), cytoplasm (r_3204), EC 3.1.3.-, 3.1.3.36
   H2O + 1-phosphatidyl-1D-myo-inositol 4,5-bisphosphate (1-16:0, 2-18:1) → phosphate + 1-phosphatidyl-1D-myo-inositol 4-phosphate (1-16:0, 2-18:1)  (cytoplasm)
   Genes: A0A0L8RC91_SACEU or A0A0L8RB12_SACEU or A0A0L8RHQ8_SACEU

150. PI 4-P phosphatase (1-16:0, 2-18:1), cytoplasm (r_3156), EC 3.1.3.-, 3.1.3.36
   H2O + 1-phosphatidyl-1D-myo-inositol 4-phosphate (1-16:0, 2-18:1) → phosphate + 1-phosphatidyl-1D-myo-inositol (1-16:0, 2-18:1)  (cytoplasm)
   Genes: A0A0L8RC91_SACEU or A0A0L8RB12_SACEU or A0A0L8RHQ8_SACEU

151. PI 4,5-P2 phosphatase (1-16:1, 2-18:1), cytoplasm (r_3205), EC 3.1.3.-, 3.1.3.36
   H2O + 1-phosphatidyl-1D-myo-inositol 4,5-bisphosphate (1-16:1, 2-18:1) → phosphate + 1-phosphatidyl-1D-myo-inositol 4-phosphate (1-16:1, 2-18:1)  (cytoplasm)
   Genes: A0A0L8RC91_SACEU or A0A0L8RB12_SACEU or A0A0L8RHQ8_SACEU

152. PI 4-P phosphatase (1-16:1, 2-18:1), cytoplasm (r_3157), EC 3.1.3.-, 3.1.3.36
   H2O + 1-phosphatidyl-1D-myo-inositol 4-phosphate (1-16:1, 2-18:1) → phosphate + 1-phosphatidyl-1D-myo-inositol (1-16:1, 2-18:1)  (cytoplasm)
   Genes: A0A0L8RC91_SACEU or A0A0L8RB12_SACEU or A0A0L8RHQ8_SACEU

153. PI 4,5-P2 phosphatase (1-18:0, 2-18:1), cytoplasm (r_3206), EC 3.1.3.-, 3.1.3.36
   H2O + 1-phosphatidyl-1D-myo-inositol 4,5-bisphosphate (1-18:0, 2-18:1) → phosphate + 1-phosphatidyl-1D-myo-inositol 4-phosphate (1-18:0, 2-18:1)  (cytoplasm)
   Genes: A0A0L8RC91_SACEU or A0A0L8RB12_SACEU or A0A0L8RHQ8_SACEU

154. PI 4-P phosphatase (1-18:0, 2-18:1), cytoplasm (r_3158), EC 3.1.3.-, 3.1.3.36
   H2O + 1-phosphatidyl-1D-myo-inositol 4-phosphate (1-18:0, 2-18:1) → phosphate + 1-phosphatidyl-1D-myo-inositol (1-18:0, 2-18:1)  (cytoplasm)
   Genes: A0A0L8RC91_SACEU or A0A0L8RB12_SACEU or A0A0L8RHQ8_SACEU

155. PI 4,5-P2 phosphatase (1-18:1, 2-18:1), cytoplasm (r_3207), EC 3.1.3.-, 3.1.3.36
   H2O + 1-phosphatidyl-1D-myo-inositol 4,5-bisphosphate (1-18:1, 2-18:1) → phosphate + 1-phosphatidyl-1D-myo-inositol 4-phosphate (1-18:1, 2-18:1)  (cytoplasm)
   Genes: A0A0L8RC91_SACEU or A0A0L8RB12_SACEU or A0A0L8RHQ8_SACEU

156. PI 4-P phosphatase (1-18:1, 2-18:1), cytoplasm (r_3159), EC 3.1.3.-, 3.1.3.36
   H2O + 1-phosphatidyl-1D-myo-inositol 4-phosphate (1-18:1, 2-18:1) → phosphate + 1-phosphatidyl-1D-myo-inositol (1-18:1, 2-18:1)  (cytoplasm)
   Genes: A0A0L8RC91_SACEU or A0A0L8RB12_SACEU or A0A0L8RHQ8_SACEU

157. 4PP-IP5 pyrophosphorylation to 4,5-PP2-IP4 (No1) (r_0074No1)
   4-diphospho-1D-myo-inositol pentakisphosphate + ATP + 2 H+ + 7.8468e-07 prot_A0A0L8RN56 → 4,5-bis(diphospho)-1D-myo-inositol tetrakisphosphate + ADP + H2O  (cytoplasm)
   Genes: A0A0L8RN56_SACEU

158. 5-diphosphoinositol-1,2,3,4,6-pentakisphosphate synthase (No1) (r_0083No1)
   ATP + H+ + myo-inositol hexakisphosphate + 7.8468e-07 prot_A0A0L8RN56 → 5-diphospho-1D-myo-inositol pentakisphosphate + ADP  (cytoplasm)
   Genes: A0A0L8RN56_SACEU

159. 6PP-IP5 pyrophosphorylation to 5,6-PP2-IP4 (No1) (r_0093No1)
   6-diphospho-1D-myo-inositol pentakisphosphate + ATP + 2 H+ + 7.8468e-07 prot_A0A0L8RN56 → 5,6-bis(diphospho)-1D-myo-inositol tetrakisphosphate + ADP + H2O  (cytoplasm)
   Genes: A0A0L8RN56_SACEU

160. diphosphoinositol-1,3,4,6-tetrakisphosphate synthase (No1) (r_0358No1)
   ATP + 5 H+ + myo-inositol 1,3,4,5,6-pentakisphosphate + 2 phosphate + 7.8468e-07 prot_A0A0L8RN56 → 5,6-bis(diphospho)-1D-myo-inositol tetrakisphosphate + ADP + 2 H2O  (cytoplasm)
   Genes: A0A0L8RN56_SACEU

161. myo-inositol 1-phosphatase (arm) (arm_r_0757)
   1D-myo-inositol 1-phosphate + H2O → pmet_r_0757  (cytoplasm)
   Genes: A0A0L8RIV5_SACEU or A0A0L8RNR5_SACEU

162. myo-inositol 1-phosphatase (No1) (r_0757No1)
   pmet_r_0757 + 0.0005787 prot_A0A0L8RIV5 → myo-inositol + phosphate  (cytoplasm)
   Genes: A0A0L8RIV5_SACEU

163. myo-inositol 1-phosphatase (No2) (r_0757No2)
   pmet_r_0757 + 0.0005787 prot_A0A0L8RNR5 → myo-inositol + phosphate  (cytoplasm)
   Genes: A0A0L8RNR5_SACEU

164. PI 4,5-P2 phospholipase C (1-16:0, 2-16:1), cytoplasm (No1) (r_3082No1)
   H2O + 1-phosphatidyl-1D-myo-inositol 4,5-bisphosphate (1-16:0, 2-16:1) + 3.2023e-07 prot_A0A0L8R9K9 → H+ + diglyceride (1-16:0, 2-16:1) + 1D-myo-inositol 1,4,5-trisphosphate  (cytoplasm)
   Genes: A0A0L8R9K9_SACEU

165. PI 4,5-P2 phospholipase C (1-16:1, 2-16:1), cytoplasm (No1) (r_3083No1)
   H2O + 1-phosphatidyl-1D-myo-inositol 4,5-bisphosphate (1-16:1, 2-16:1) + 3.2023e-07 prot_A0A0L8R9K9 → H+ + 1D-myo-inositol 1,4,5-trisphosphate + diglyceride (1-16:1, 2-16:1)  (cytoplasm)
   Genes: A0A0L8R9K9_SACEU

166. PI 4,5-P2 phospholipase C (1-18:0, 2-16:1), cytoplasm (No1) (r_3084No1)
   H2O + 1-phosphatidyl-1D-myo-inositol 4,5-bisphosphate (1-18:0, 2-16:1) + 3.2023e-07 prot_A0A0L8R9K9 → H+ + 1D-myo-inositol 1,4,5-trisphosphate + diglyceride (1-18:0, 2-16:1)  (cytoplasm)
   Genes: A0A0L8R9K9_SACEU

167. PI 4,5-P2 phospholipase C (1-18:1, 2-16:1), cytoplasm (No1) (r_3085No1)
   H2O + 1-phosphatidyl-1D-myo-inositol 4,5-bisphosphate (1-18:1, 2-16:1) + 3.2023e-07 prot_A0A0L8R9K9 → H+ + 1D-myo-inositol 1,4,5-trisphosphate + diglyceride (1-18:1, 2-16:1)  (cytoplasm)
   Genes: A0A0L8R9K9_SACEU

168. PI 4,5-P2 phospholipase C (1-16:0, 2-18:1), cytoplasm (No1) (r_3086No1)
   H2O + 1-phosphatidyl-1D-myo-inositol 4,5-bisphosphate (1-16:0, 2-18:1) + 3.2023e-07 prot_A0A0L8R9K9 → H+ + 1D-myo-inositol 1,4,5-trisphosphate + diglyceride (1-16:0, 2-18:1)  (cytoplasm)
   Genes: A0A0L8R9K9_SACEU

169. PI 4,5-P2 phospholipase C (1-16:1, 2-18:1), cytoplasm (No1) (r_3087No1)
   H2O + 1-phosphatidyl-1D-myo-inositol 4,5-bisphosphate (1-16:1, 2-18:1) + 3.2023e-07 prot_A0A0L8R9K9 → H+ + 1D-myo-inositol 1,4,5-trisphosphate + diglyceride (1-16:1, 2-18:1)  (cytoplasm)
   Genes: A0A0L8R9K9_SACEU

170. PI 4,5-P2 phospholipase C (1-18:0, 2-18:1), cytoplasm (No1) (r_3088No1)
   H2O + 1-phosphatidyl-1D-myo-inositol 4,5-bisphosphate (1-18:0, 2-18:1) + 3.2023e-07 prot_A0A0L8R9K9 → H+ + 1D-myo-inositol 1,4,5-trisphosphate + diglyceride (1-18:0, 2-18:1)  (cytoplasm)
   Genes: A0A0L8R9K9_SACEU

171. PI 4,5-P2 phospholipase C (1-18:1, 2-18:1), cytoplasm (No1) (r_3089No1)
   H2O + 1-phosphatidyl-1D-myo-inositol 4,5-bisphosphate (1-18:1, 2-18:1) + 3.2023e-07 prot_A0A0L8R9K9 → H+ + 1D-myo-inositol 1,4,5-trisphosphate + diglyceride (1-18:1, 2-18:1)  (cytoplasm)
   Genes: A0A0L8R9K9_SACEU

172. CDP-diacylglycerol synthase (1-16:0, 2-16:1), ER membrane (No1) (r_2432No1)
   H+ [endoplasmic reticulum membrane] + phosphatidate (1-16:0, 2-16:1) [endoplasmic reticulum membrane] + CTP [endoplasmic reticulum membrane] + 3.1141e-05 prot_A0A0L8RNI6 [cytoplasm] → diphosphate [endoplasmic reticulum membrane] + CDP-diacylglycerol (1-16:0, 2-16:1) [endoplasmic reticulum membrane]
   Genes: A0A0L8RNI6_SACEU

173. PI synthase (1-16:0, 2-16:1), ER membrane (No1) (r_2454No1)
   CDP-diacylglycerol (1-16:0, 2-16:1) [endoplasmic reticulum membrane] + myo-inositol [endoplasmic reticulum membrane] + 0.00061275 prot_A0A0L8RAG2 [cytoplasm] → H+ [endoplasmic reticulum membrane] + CMP [endoplasmic reticulum membrane] + 1-phosphatidyl-1D-myo-inositol (1-16:0, 2-16:1) [endoplasmic reticulum membrane]
   Genes: A0A0L8RAG2_SACEU

174. CDP-diacylglycerol synthase (1-16:0, 2-16:1), ER membrane (reversible) (No1) (r_2432_REVNo1)
   diphosphate [endoplasmic reticulum membrane] + CDP-diacylglycerol (1-16:0, 2-16:1) [endoplasmic reticulum membrane] + 3.1141e-05 prot_A0A0L8RNI6 [cytoplasm] → H+ [endoplasmic reticulum membrane] + phosphatidate (1-16:0, 2-16:1) [endoplasmic reticulum membrane] + CTP [endoplasmic reticulum membrane]
   Genes: A0A0L8RNI6_SACEU

175. CDP-diacylglycerol synthase (1-16:1, 2-16:1), ER membrane (No1) (r_2433No1)
   H+ [endoplasmic reticulum membrane] + phosphatidate (1-16:1, 2-16:1) [endoplasmic reticulum membrane] + CTP [endoplasmic reticulum membrane] + 3.1141e-05 prot_A0A0L8RNI6 [cytoplasm] → diphosphate [endoplasmic reticulum membrane] + CDP-diacylglycerol (1-16:1, 2-16:1) [endoplasmic reticulum membrane]
   Genes: A0A0L8RNI6_SACEU

176. PI synthase (1-16:1, 2-16:1), ER membrane (No1) (r_2455No1)
   CDP-diacylglycerol (1-16:1, 2-16:1) [endoplasmic reticulum membrane] + myo-inositol [endoplasmic reticulum membrane] + 0.00061275 prot_A0A0L8RAG2 [cytoplasm] → H+ [endoplasmic reticulum membrane] + CMP [endoplasmic reticulum membrane] + 1-phosphatidyl-1D-myo-inositol (1-16:1, 2-16:1) [endoplasmic reticulum membrane]
   Genes: A0A0L8RAG2_SACEU

177. CDP-diacylglycerol synthase (1-16:1, 2-16:1), ER membrane (reversible) (No1) (r_2433_REVNo1)
   diphosphate [endoplasmic reticulum membrane] + CDP-diacylglycerol (1-16:1, 2-16:1) [endoplasmic reticulum membrane] + 3.1141e-05 prot_A0A0L8RNI6 [cytoplasm] → H+ [endoplasmic reticulum membrane] + phosphatidate (1-16:1, 2-16:1) [endoplasmic reticulum membrane] + CTP [endoplasmic reticulum membrane]
   Genes: A0A0L8RNI6_SACEU

178. CDP-diacylglycerol synthase (1-18:0, 2-16:1), ER membrane (No1) (r_2434No1)
   H+ [endoplasmic reticulum membrane] + phosphatidate (1-18:0, 2-16:1) [endoplasmic reticulum membrane] + CTP [endoplasmic reticulum membrane] + 3.1141e-05 prot_A0A0L8RNI6 [cytoplasm] → diphosphate [endoplasmic reticulum membrane] + CDP-diacylglycerol (1-18:0, 2-16:1) [endoplasmic reticulum membrane]
   Genes: A0A0L8RNI6_SACEU

179. PI synthase (1-18:0, 2-16:1), ER membrane (No1) (r_2456No1)
   CDP-diacylglycerol (1-18:0, 2-16:1) [endoplasmic reticulum membrane] + myo-inositol [endoplasmic reticulum membrane] + 0.00061275 prot_A0A0L8RAG2 [cytoplasm] → H+ [endoplasmic reticulum membrane] + CMP [endoplasmic reticulum membrane] + 1-phosphatidyl-1D-myo-inositol (1-18:0, 2-16:1) [endoplasmic reticulum membrane]
   Genes: A0A0L8RAG2_SACEU

180. CDP-diacylglycerol synthase (1-18:0, 2-16:1), ER membrane (reversible) (No1) (r_2434_REVNo1)
   diphosphate [endoplasmic reticulum membrane] + CDP-diacylglycerol (1-18:0, 2-16:1) [endoplasmic reticulum membrane] + 3.1141e-05 prot_A0A0L8RNI6 [cytoplasm] → H+ [endoplasmic reticulum membrane] + phosphatidate (1-18:0, 2-16:1) [endoplasmic reticulum membrane] + CTP [endoplasmic reticulum membrane]
   Genes: A0A0L8RNI6_SACEU

181. CDP-diacylglycerol synthase (1-18:1, 2-16:1), ER membrane (No1) (r_2435No1)
   H+ [endoplasmic reticulum membrane] + phosphatidate (1-18:1, 2-16:1) [endoplasmic reticulum membrane] + CTP [endoplasmic reticulum membrane] + 3.1141e-05 prot_A0A0L8RNI6 [cytoplasm] → diphosphate [endoplasmic reticulum membrane] + CDP-diacylglycerol (1-18:1, 2-16:1) [endoplasmic reticulum membrane]
   Genes: A0A0L8RNI6_SACEU

182. PI synthase (1-18:1, 2-16:1), ER membrane (No1) (r_2457No1)
   CDP-diacylglycerol (1-18:1, 2-16:1) [endoplasmic reticulum membrane] + myo-inositol [endoplasmic reticulum membrane] + 0.00061275 prot_A0A0L8RAG2 [cytoplasm] → H+ [endoplasmic reticulum membrane] + CMP [endoplasmic reticulum membrane] + 1-phosphatidyl-1D-myo-inositol (1-18:1, 2-16:1) [endoplasmic reticulum membrane]
   Genes: A0A0L8RAG2_SACEU

183. CDP-diacylglycerol synthase (1-18:1, 2-16:1), ER membrane (reversible) (No1) (r_2435_REVNo1)
   diphosphate [endoplasmic reticulum membrane] + CDP-diacylglycerol (1-18:1, 2-16:1) [endoplasmic reticulum membrane] + 3.1141e-05 prot_A0A0L8RNI6 [cytoplasm] → H+ [endoplasmic reticulum membrane] + phosphatidate (1-18:1, 2-16:1) [endoplasmic reticulum membrane] + CTP [endoplasmic reticulum membrane]
   Genes: A0A0L8RNI6_SACEU

184. CDP-diacylglycerol synthase (1-16:0, 2-18:1), ER membrane (No1) (r_2436No1)
   H+ [endoplasmic reticulum membrane] + phosphatidate (1-16:0, 2-18:1) [endoplasmic reticulum membrane] + CTP [endoplasmic reticulum membrane] + 3.1141e-05 prot_A0A0L8RNI6 [cytoplasm] → diphosphate [endoplasmic reticulum membrane] + CDP-diacylglycerol (1-16:0, 2-18:1) [endoplasmic reticulum membrane]
   Genes: A0A0L8RNI6_SACEU

185. PI synthase (1-16:0, 2-18:1), ER membrane (No1) (r_2458No1)
   CDP-diacylglycerol (1-16:0, 2-18:1) [endoplasmic reticulum membrane] + myo-inositol [endoplasmic reticulum membrane] + 0.00061275 prot_A0A0L8RAG2 [cytoplasm] → H+ [endoplasmic reticulum membrane] + CMP [endoplasmic reticulum membrane] + 1-phosphatidyl-1D-myo-inositol (1-16:0, 2-18:1) [endoplasmic reticulum membrane]
   Genes: A0A0L8RAG2_SACEU

186. CDP-diacylglycerol synthase (1-16:0, 2-18:1), ER membrane (reversible) (No1) (r_2436_REVNo1)
   diphosphate [endoplasmic reticulum membrane] + CDP-diacylglycerol (1-16:0, 2-18:1) [endoplasmic reticulum membrane] + 3.1141e-05 prot_A0A0L8RNI6 [cytoplasm] → H+ [endoplasmic reticulum membrane] + phosphatidate (1-16:0, 2-18:1) [endoplasmic reticulum membrane] + CTP [endoplasmic reticulum membrane]
   Genes: A0A0L8RNI6_SACEU

187. CDP-diacylglycerol synthase (1-16:1, 2-18:1), ER membrane (No1) (r_2437No1)
   H+ [endoplasmic reticulum membrane] + phosphatidate (1-16:1, 2-18:1) [endoplasmic reticulum membrane] + CTP [endoplasmic reticulum membrane] + 3.1141e-05 prot_A0A0L8RNI6 [cytoplasm] → diphosphate [endoplasmic reticulum membrane] + CDP-diacylglycerol (1-16:1, 2-18:1) [endoplasmic reticulum membrane]
   Genes: A0A0L8RNI6_SACEU

188. PI synthase (1-16:1, 2-18:1), ER membrane (No1) (r_2459No1)
   CDP-diacylglycerol (1-16:1, 2-18:1) [endoplasmic reticulum membrane] + myo-inositol [endoplasmic reticulum membrane] + 0.00061275 prot_A0A0L8RAG2 [cytoplasm] → H+ [endoplasmic reticulum membrane] + CMP [endoplasmic reticulum membrane] + 1-phosphatidyl-1D-myo-inositol (1-16:1, 2-18:1) [endoplasmic reticulum membrane]
   Genes: A0A0L8RAG2_SACEU

189. CDP-diacylglycerol synthase (1-16:1, 2-18:1), ER membrane (reversible) (No1) (r_2437_REVNo1)
   diphosphate [endoplasmic reticulum membrane] + CDP-diacylglycerol (1-16:1, 2-18:1) [endoplasmic reticulum membrane] + 3.1141e-05 prot_A0A0L8RNI6 [cytoplasm] → H+ [endoplasmic reticulum membrane] + phosphatidate (1-16:1, 2-18:1) [endoplasmic reticulum membrane] + CTP [endoplasmic reticulum membrane]
   Genes: A0A0L8RNI6_SACEU

190. CDP-diacylglycerol synthase (1-18:0, 2-18:1), ER membrane (No1) (r_2438No1)
   H+ [endoplasmic reticulum membrane] + phosphatidate (1-18:0, 2-18:1) [endoplasmic reticulum membrane] + CTP [endoplasmic reticulum membrane] + 3.1141e-05 prot_A0A0L8RNI6 [cytoplasm] → diphosphate [endoplasmic reticulum membrane] + CDP-diacylglycerol (1-18:0, 2-18:1) [endoplasmic reticulum membrane]
   Genes: A0A0L8RNI6_SACEU

191. PI synthase (1-18:0, 2-18:1), ER membrane (No1) (r_2460No1)
   CDP-diacylglycerol (1-18:0, 2-18:1) [endoplasmic reticulum membrane] + myo-inositol [endoplasmic reticulum membrane] + 0.00061275 prot_A0A0L8RAG2 [cytoplasm] → H+ [endoplasmic reticulum membrane] + CMP [endoplasmic reticulum membrane] + 1-phosphatidyl-1D-myo-inositol (1-18:0, 2-18:1) [endoplasmic reticulum membrane]
   Genes: A0A0L8RAG2_SACEU

192. CDP-diacylglycerol synthase (1-18:0, 2-18:1), ER membrane (reversible) (No1) (r_2438_REVNo1)
   diphosphate [endoplasmic reticulum membrane] + CDP-diacylglycerol (1-18:0, 2-18:1) [endoplasmic reticulum membrane] + 3.1141e-05 prot_A0A0L8RNI6 [cytoplasm] → H+ [endoplasmic reticulum membrane] + phosphatidate (1-18:0, 2-18:1) [endoplasmic reticulum membrane] + CTP [endoplasmic reticulum membrane]
   Genes: A0A0L8RNI6_SACEU

193. CDP-diacylglycerol synthase (1-18:1, 2-18:1), ER membrane (No1) (r_2439No1)
   H+ [endoplasmic reticulum membrane] + phosphatidate (1-18:1, 2-18:1) [endoplasmic reticulum membrane] + CTP [endoplasmic reticulum membrane] + 3.1141e-05 prot_A0A0L8RNI6 [cytoplasm] → diphosphate [endoplasmic reticulum membrane] + CDP-diacylglycerol (1-18:1, 2-18:1) [endoplasmic reticulum membrane]
   Genes: A0A0L8RNI6_SACEU

194. PI synthase (1-18:1, 2-18:1), ER membrane (No1) (r_2461No1)
   CDP-diacylglycerol (1-18:1, 2-18:1) [endoplasmic reticulum membrane] + myo-inositol [endoplasmic reticulum membrane] + 0.00061275 prot_A0A0L8RAG2 [cytoplasm] → H+ [endoplasmic reticulum membrane] + CMP [endoplasmic reticulum membrane] + 1-phosphatidyl-1D-myo-inositol (1-18:1, 2-18:1) [endoplasmic reticulum membrane]
   Genes: A0A0L8RAG2_SACEU

195. CDP-diacylglycerol synthase (1-18:1, 2-18:1), ER membrane (reversible) (No1) (r_2439_REVNo1)
   diphosphate [endoplasmic reticulum membrane] + CDP-diacylglycerol (1-18:1, 2-18:1) [endoplasmic reticulum membrane] + 3.1141e-05 prot_A0A0L8RNI6 [cytoplasm] → H+ [endoplasmic reticulum membrane] + phosphatidate (1-18:1, 2-18:1) [endoplasmic reticulum membrane] + CTP [endoplasmic reticulum membrane]
   Genes: A0A0L8RNI6_SACEU

196. CDP-diacylglycerol synthase (1-16:0, 2-16:1), mitochondrial membrane (No1) (r_2440No1)
   phosphatidate (1-16:0, 2-16:1) [mitochondrial membrane] + CTP [mitochondrial membrane] + H+ [mitochondrial membrane] + 3.1141e-05 prot_A0A0L8RNI6 [cytoplasm] → diphosphate [mitochondrial membrane] + CDP-diacylglycerol (1-16:0, 2-16:1) [mitochondrial membrane]
   Genes: A0A0L8RNI6_SACEU

197. CDP-diacylglycerol synthase (1-16:0, 2-16:1), mitochondrial membrane (reversible) (No1) (r_2440_REVNo1)
   diphosphate [mitochondrial membrane] + CDP-diacylglycerol (1-16:0, 2-16:1) [mitochondrial membrane] + 3.1141e-05 prot_A0A0L8RNI6 [cytoplasm] → phosphatidate (1-16:0, 2-16:1) [mitochondrial membrane] + CTP [mitochondrial membrane] + H+ [mitochondrial membrane]
   Genes: A0A0L8RNI6_SACEU

198. CDP-diacylglycerol synthase (1-16:1, 2-16:1), mitochondrial membrane (No1) (r_2441No1)
   CTP [mitochondrial membrane] + H+ [mitochondrial membrane] + phosphatidate (1-16:1, 2-16:1) [mitochondrial membrane] + 3.1141e-05 prot_A0A0L8RNI6 [cytoplasm] → diphosphate [mitochondrial membrane] + CDP-diacylglycerol (1-16:1, 2-16:1) [mitochondrial membrane]
   Genes: A0A0L8RNI6_SACEU

199. CDP-diacylglycerol synthase (1-16:1, 2-16:1), mitochondrial membrane (reversible) (No1) (r_2441_REVNo1)
   diphosphate [mitochondrial membrane] + CDP-diacylglycerol (1-16:1, 2-16:1) [mitochondrial membrane] + 3.1141e-05 prot_A0A0L8RNI6 [cytoplasm] → CTP [mitochondrial membrane] + H+ [mitochondrial membrane] + phosphatidate (1-16:1, 2-16:1) [mitochondrial membrane]
   Genes: A0A0L8RNI6_SACEU

200. CDP-diacylglycerol synthase (1-18:0, 2-16:1), mitochondrial membrane (No1) (r_2442No1)
   CTP [mitochondrial membrane] + H+ [mitochondrial membrane] + phosphatidate (1-18:0, 2-16:1) [mitochondrial membrane] + 3.1141e-05 prot_A0A0L8RNI6 [cytoplasm] → diphosphate [mitochondrial membrane] + CDP-diacylglycerol (1-18:0, 2-16:1) [mitochondrial membrane]
   Genes: A0A0L8RNI6_SACEU

201. CDP-diacylglycerol synthase (1-18:0, 2-16:1), mitochondrial membrane (reversible) (No1) (r_2442_REVNo1)
   diphosphate [mitochondrial membrane] + CDP-diacylglycerol (1-18:0, 2-16:1) [mitochondrial membrane] + 3.1141e-05 prot_A0A0L8RNI6 [cytoplasm] → CTP [mitochondrial membrane] + H+ [mitochondrial membrane] + phosphatidate (1-18:0, 2-16:1) [mitochondrial membrane]
   Genes: A0A0L8RNI6_SACEU

202. CDP-diacylglycerol synthase (1-18:1, 2-16:1), mitochondrial membrane (No1) (r_2443No1)
   CTP [mitochondrial membrane] + H+ [mitochondrial membrane] + phosphatidate (1-18:1, 2-16:1) [mitochondrial membrane] + 3.1141e-05 prot_A0A0L8RNI6 [cytoplasm] → diphosphate [mitochondrial membrane] + CDP-diacylglycerol (1-18:1, 2-16:1) [mitochondrial membrane]
   Genes: A0A0L8RNI6_SACEU

203. CDP-diacylglycerol synthase (1-18:1, 2-16:1), mitochondrial membrane (reversible) (No1) (r_2443_REVNo1)
   diphosphate [mitochondrial membrane] + CDP-diacylglycerol (1-18:1, 2-16:1) [mitochondrial membrane] + 3.1141e-05 prot_A0A0L8RNI6 [cytoplasm] → CTP [mitochondrial membrane] + H+ [mitochondrial membrane] + phosphatidate (1-18:1, 2-16:1) [mitochondrial membrane]
   Genes: A0A0L8RNI6_SACEU

204. CDP-diacylglycerol synthase (1-16:0, 2-18:1), mitochondrial membrane (No1) (r_2444No1)
   CTP [mitochondrial membrane] + H+ [mitochondrial membrane] + phosphatidate (1-16:0, 2-18:1) [mitochondrial membrane] + 3.1141e-05 prot_A0A0L8RNI6 [cytoplasm] → diphosphate [mitochondrial membrane] + CDP-diacylglycerol (1-16:0, 2-18:1) [mitochondrial membrane]
   Genes: A0A0L8RNI6_SACEU

205. CDP-diacylglycerol synthase (1-16:0, 2-18:1), mitochondrial membrane (reversible) (No1) (r_2444_REVNo1)
   diphosphate [mitochondrial membrane] + CDP-diacylglycerol (1-16:0, 2-18:1) [mitochondrial membrane] + 3.1141e-05 prot_A0A0L8RNI6 [cytoplasm] → CTP [mitochondrial membrane] + H+ [mitochondrial membrane] + phosphatidate (1-16:0, 2-18:1) [mitochondrial membrane]
   Genes: A0A0L8RNI6_SACEU

206. CDP-diacylglycerol synthase (1-16:1, 2-18:1), mitochondrial membrane (No1) (r_2445No1)
   CTP [mitochondrial membrane] + H+ [mitochondrial membrane] + phosphatidate (1-16:1, 2-18:1) [mitochondrial membrane] + 3.1141e-05 prot_A0A0L8RNI6 [cytoplasm] → diphosphate [mitochondrial membrane] + CDP-diacylglycerol (1-16:1, 2-18:1) [mitochondrial membrane]
   Genes: A0A0L8RNI6_SACEU

207. CDP-diacylglycerol synthase (1-16:1, 2-18:1), mitochondrial membrane (reversible) (No1) (r_2445_REVNo1)
   diphosphate [mitochondrial membrane] + CDP-diacylglycerol (1-16:1, 2-18:1) [mitochondrial membrane] + 3.1141e-05 prot_A0A0L8RNI6 [cytoplasm] → CTP [mitochondrial membrane] + H+ [mitochondrial membrane] + phosphatidate (1-16:1, 2-18:1) [mitochondrial membrane]
   Genes: A0A0L8RNI6_SACEU